DUMP biosynthesis in Rhynchosporium secalis

Class: Pyrimidine metabolism. Proteins placed by automatic annotation (unreviewed entries).

Sub-pathway: dUMP from dCTP (dUTP route)
Step 2 of 2: dUTP diphosphatase (EC 3.6.1.23). Genes: RSE6_08572 (A0A1E1MFR6)
  dUTP + H2O = dUMP + diphosphate + H(+) [RHEA:10248]
